MapMan bin: amino acid metabolism > degradation > serine-glycine-cysteine group > serine
Species: Physcomitrium patens
Database: MapMan bin assignment (MapMan 3, cosmoss V1.6)
Identifier: 13.2.5.1
Parent bin: amino acid metabolism > degradation > serine-glycine-cysteine group

Genes assigned to this bin (2):
- Pp1s3_572V6.1
- Pp1s414_8V6.1
